# Solute transport > channels > calcium-permeable channel (OSCA)

Organism: Lotus japonicus
Source: MapMan bin assignment (PLAZA 5.0)

Genes assigned to this bin (13):
- Lj1g0008511
- Lj1g0008945
- Lj1g0018334
- Lj2g0002608
- Lj2g0013080
- Lj2g0018870
- Lj3g0023553
- Lj4g0000234
- Lj4g0001025
- Lj4g0018299
- Lj5g0002266
- Lj6g0023540
- LjContig00564g0011372

Identifier: 24.3.7
Parent bin: Solute transport > channels
